A KEGG organism pathway
Organism: Rathayibacter rathayi (Prokaryotes > Bacteria > Actinomycetota > Rathayibacter)
Genes are placed on KEGG's reference pathway by orthology. The organism may not use every step.

Reactions
  Palmitoyl-CoA => trans-Hexadec-2-enoyl-CoA. Palmitoyl-CoA + FAD <=> trans-Hexadec-2-enoyl-CoA + FADH2 (R01279, EC 1.3.3.6). Catalysed by acyl-CoA oxidase: C1O28_11570.
  Tetradecanoyl-CoA => trans-Tetradec-2-enoyl-CoA. Tetradecanoyl-CoA + FAD <=> trans-Tetradec-2-enoyl-CoA + FADH2 (R03990, EC 1.3.3.6). Catalysed by acyl-CoA oxidase: C1O28_11570.
  Lauroyl-CoA => 2-trans-Dodecenoyl-CoA. Lauroyl-CoA + FAD <=> 2-trans-Dodecenoyl-CoA + FADH2 (R03857, EC 1.3.3.6). Catalysed by acyl-CoA oxidase: C1O28_11570.
  Decanoyl-CoA => trans-Dec-2-enoyl-CoA. Decanoyl-CoA + FAD <=> trans-Dec-2-enoyl-CoA + FADH2 (R04754, EC 1.3.3.6). Catalysed by acyl-CoA oxidase: C1O28_11570.
  Octanoyl-CoA => trans-Oct-2-enoyl-CoA. Octanoyl-CoA + FAD <=> trans-Oct-2-enoyl-CoA + FADH2 (R03777, EC 1.3.3.6). Catalysed by acyl-CoA oxidase: C1O28_11570.
  Hexanoyl-CoA => trans-Hex-2-enoyl-CoA. Hexanoyl-CoA + FAD <=> trans-Hex-2-enoyl-CoA + FADH2 (R04751, EC 1.3.3.6). Catalysed by acyl-CoA oxidase: C1O28_11570.
  3-Oxohexanoyl-CoA <=> Butanoyl-CoA + Acetyl-CoA. Acetyl-CoA + Butanoyl-CoA <=> CoA + 3-Oxohexanoyl-CoA (R01177, EC 2.3.1.9). Catalysed by acetyl-CoA C-acetyltransferase: C1O28_03035.
  Butanoyl-CoA => Crotonoyl-CoA. Butanoyl-CoA + FAD <=> FADH2 + Crotonoyl-CoA (R01175, EC 1.3.3.6). Catalysed by acyl-CoA oxidase: C1O28_11570.
  Acetoacetyl-CoA <=> Acetyl-CoA. 2 Acetyl-CoA <=> CoA + Acetoacetyl-CoA (R00238, EC 2.3.1.9). Catalysed by acetyl-CoA C-acetyltransferase: C1O28_03035.
  Hexadecanoic acid <=> Palmitoyl-CoA. ATP + Hexadecanoic acid + CoA <=> AMP + Palmitoyl-CoA + Diphosphate (R01280, EC 6.2.1.3). Catalysed by long-chain-fatty-acid---CoA ligase: C1O28_02075, C1O28_03045, C1O28_04795, C1O28_06590.
  Glutaryl-CoA => Crotonoyl-CoA. Glutaryl-CoA + FAD <=> FADH2 + Crotonoyl-CoA + CO2 (R02487, EC 1.3.8.6). Catalysed by glutaryl-CoA dehydrogenase: C1O28_09100.
  Primary alcohol <=> Aldehyde. Primary alcohol + NAD+ <=> Aldehyde + NADH + H+ (R00623, EC 1.1.1.1). Catalysed by alcohol dehydrogenase, propanol-preferring: C1O28_08825.

Compounds on the reference map, across all species
CoA; Acetyl-CoA; Aldehyde; Butanoyl-CoA; Palmitoyl-CoA; Fatty acid; Primary alcohol; Acyl-carrier protein; Hexadecanoic acid; Acetoacetyl-CoA; Reduced rubredoxin; Oxidized rubredoxin; Glutarate; Hexadecanal; Glutaryl-CoA; Long-chain fatty acid; 1-Hexadecanol; Crotonoyl-CoA; (S)-3-Hydroxybutanoyl-CoA; Alkane; Lauroyl-CoA; Octanoyl-CoA; Tetradecanoyl-CoA; L-Palmitoylcarnitine; 2-trans-Dodecenoyl-CoA; omega-Hydroxy fatty acid; (R)-3-Hydroxybutanoyl-CoA; alpha-Hydroxy fatty acid; (S)-3-Hydroxyhexadecanoyl-CoA; 3-Oxopalmitoyl-CoA; (S)-3-Hydroxytetradecanoyl-CoA; 3-Oxotetradecanoyl-CoA; (S)-3-Hydroxydodecanoyl-CoA; 3-Oxododecanoyl-CoA; (S)-Hydroxydecanoyl-CoA; 3-Oxodecanoyl-CoA; (S)-3-Hydroxyoctanoyl-CoA; 3-Oxooctanoyl-CoA; (S)-Hydroxyhexanoyl-CoA; 3-Oxohexanoyl-CoA; Hexanoyl-CoA; trans-Hex-2-enoyl-CoA; trans-Hexadec-2-enoyl-CoA; trans-Tetradec-2-enoyl-CoA; Decanoyl-CoA; trans-Dec-2-enoyl-CoA; trans-Oct-2-enoyl-CoA; trans,cis-Lauro-2,6-dienoyl-CoA; cis,cis-3,6-Dodecadienoyl-CoA; Long-chain acyl-[acyl-carrier protein]

This pathway is Fatty acid degradation - Rathayibacter rathayi.
KEGG pathway rry00071
Class: Metabolism > Lipid metabolism

Modules complete in this genome
  beta-Oxidation, acyl-CoA synthesis (M00086)

Related pathways
  Citrate cycle (TCA cycle); Fatty acid biosynthesis; Glycerolipid metabolism; Glyoxylate and dicarboxylate metabolism; Butanoate metabolism
